Phospholipid biosynthesis in Ahniella affigens D13

Genome GCF_003015185.1 (Gammaproteobacteria); 7 of 8 orthologous groups present.

- PlsB, Glycerol-3-phosphate O-acyltransferase (COG2937; EC 2.3.1.15): C7S18_RS17575 (WP_106892792.1, 843 aa)
  sn-glycerol 3-phosphate + an acyl-CoA = a 1-acyl-sn-glycero-3-phosphate + CoA
- PlsC, 1-acyl-sn-glycerol-3-phosphate acyltransferase (COG0204; EC 2.3.1.51): C7S18_RS07140 (WP_106890908.1, 212 aa), C7S18_RS13040 (WP_240623892.1, 628 aa), C7S18_RS19110 (WP_240623934.1, 326 aa), C7S18_RS20495 (WP_106893319.1, 307 aa), C7S18_RS22525 (WP_106893693.1, 196 aa)
  a 1-acyl-sn-glycero-3-phosphate + an acyl-CoA = a 1,2-diacyl-sn-glycero-3-phosphate + CoA
- CdsA, CDP-diglyceride synthetase (COG0575; EC 2.7.7.41): C7S18_RS02065 (WP_106889979.1, 295 aa)
  a 1,2-diacyl-sn-glycero-3-phosphate + CTP + H(+) = a CDP-1,2-diacyl-sn-glycerol + diphosphate
- Cls, Phosphatidylserine/phosphatidylglycerophosphate/cardiolipin synthase (COG1502; EC 2.7.8.8): C7S18_RS12110 (WP_106891813.1, 642 aa), C7S18_RS21465 (WP_146152060.1, 461 aa)
  a CDP-1,2-diacyl-sn-glycerol + L-serine = a 1,2-diacyl-sn-glycero-3-phospho-L-serine + CMP + H(+)
- Psd, Phosphatidylserine decarboxylase (COG0688; EC 4.1.1.65): C7S18_RS14895 (WP_106892313.1, 282 aa)
  a 1,2-diacyl-sn-glycero-3-phospho-L-serine + H(+) = a 1,2-diacyl-sn-glycero-3-phosphoethanolamine + CO2
- PgsA, Phosphatidylglycerophosphate synthase (COG0558; EC 2.7.8.5): C7S18_RS05580 (WP_106893928.1, 187 aa), C7S18_RS07160 (WP_106890912.1, 204 aa), C7S18_RS21765 (WP_106893556.1, 189 aa)
  a CDP-1,2-diacyl-sn-glycerol + sn-glycerol 3-phosphate = a 1,2-diacyl-sn-glycero-3-phospho-(1'-sn-glycero-3'-phosphate) + CMP + H(+)
- PgpA, Phosphatidylglycerophosphatase A (COG1267; EC 3.1.3.27): C7S18_RS22535 (WP_106893694.1, 171 aa)
  a 1,2-diacyl-sn-glycero-3-phospho-(1'-sn-glycero-3'-phosphate) + H2O = a 1,2-diacyl-sn-glycero-3-phospho-(1'-sn-glycerol) + phosphate
Not found in this genome: PgpB (COG0671)
